MapMan bin: Protein modification > targeting peptide maturation > plastid > plastidic signal peptidase (PLSP/TPP)
Species: Coffea canephora
Database: MapMan bin assignment (PLAZA 5.0)
Identifier: 18.11.3.4
Parent bin: Protein modification > targeting peptide maturation > plastid

Genes assigned to this bin (2):
- Cc10_g03740
- Cc06_g09800
